One subsystem of EMBL GEMs Leisingera daeponensis DSM 23529, a genome-scale metabolic model of Leisingera daeponensis DSM 23529: 8 reactions and 7 genes.
The model file names no subsystems; reactions are grouped by the subsystem or pathway that their identifiers have in BiGG, VMH, KEGG or MetaCyc, so a group may be only a fragment of its pathway.

1. Acyl Carrier Protein Synthase, EC 3.6.1.-
   CoA + H2O -> 2 H+ + Pantetheine 4'-phosphate + Adenosine 3',5'-bisphosphate  (cytosol)
   Genes: WP_084204445.1

2. Hydroxymethylpyrimidine kinase (CTP)
   4-Amino-5-hydroxymethyl-2-methylpyrimidine + CTP -> 4-Amino-2-methyl-5-phosphomethylpyrimidine + CDP + H+  (cytosol)
   Genes: WP_027243508.1

3. Hydroxymethylpyrimidine kinase (UTP)
   4-Amino-5-hydroxymethyl-2-methylpyrimidine + UTP -> 4-Amino-2-methyl-5-phosphomethylpyrimidine + H+ + UDP  (cytosol)
   Genes: WP_027243508.1

4. Hydroxymethylpyrimidine kinase (GTP)
   4-Amino-5-hydroxymethyl-2-methylpyrimidine + GTP -> 4-Amino-2-methyl-5-phosphomethylpyrimidine + GDP + H+  (cytosol)
   Genes: WP_027243508.1

5. 5,10-methylenetetrahydrofolate reductase (FADH2), EC 1.7.99.5
   FADH2 + H+ + 5,10-Methylenetetrahydrofolate -> 5-Methyltetrahydrofolate + FAD  (cytosol)
   Genes: WP_008557410.1 or WP_051337436.1

6. Phosphopantothenate-cysteine ligase, EC 6.3.2.5
   D-4'-Phosphopantothenate + CTP + L-Cysteine -> N-((R)-4-Phosphopantothenoyl)-L-cysteine + CDP + H+ + Phosphate  (cytosol)
   Genes: WP_008556123.1

7. Oxygen Independent coproporphyrinogen-III oxidase
   2 S-Adenosyl-L-methionine + Coproporphyrinogen III + 2 NADPH + 2 Ferredoxin (oxidized form 4:2) -> 2 CO2 + 2 5'-Deoxyadenosine + 2 H+ + 2 L-Methionine + 2 NADP+ + Protoporphyrinogen IX + 2 Ferredoxin (reduced form 4:2)  (cytosol)
   Genes: WP_027245220.1

8. 2C-methyl-D-erythritol 2,4 cyclodiphosphate dehydratase
   2-C-methyl-D-erythritol 2,4-cyclodiphosphate + H+ + Ferredoxin (reduced form 4:2) -> 1-hydroxy-2-methyl-2-(E)-butenyl 4-diphosphate + H2O + Ferredoxin (oxidized form 4:2)  (cytosol)
   Genes: WP_027243677.1

Genes: WP_084204445.1, WP_027245220.1, WP_027243508.1, WP_027243677.1, WP_008557410.1, WP_051337436.1, WP_008556123.1

Subsystem: Vitamins and Cofactor Biosynthesis